(R)-pantothenate biosynthesis in Chrysochromulina tobinii

Class: Cofactor biosynthesis. Proteins placed by automatic annotation (unreviewed entries).

Sub-pathway: (R)-pantothenate from (R)-pantoate and beta-alanine
Step 1 of 1: pantoate--beta-alanine ligase (AMP-forming) (EC 6.3.2.1); 3-methyl-2-oxobutanoate hydroxymethyltransferase (EC 2.1.2.11). Genes: Ctob_005792 (A0A0M0K5E6)
  (R)-pantoate + beta-alanine + ATP = (R)-pantothenate + AMP + diphosphate + H(+) [RHEA:10912]
  (6R)-5,10-methylene-5,6,7,8-tetrahydrofolate + 3-methyl-2-oxobutanoate + H2O = 2-dehydropantoate + (6S)-5,6,7,8-tetrahydrofolate [RHEA:11824]
